Cysteine Metabolism in Polynucleobacter duraquae MWH MoK4
Subsystem of EMBL GEMs Polynucleobacter duraquae MWH MoK4, a genome-scale metabolic model of Polynucleobacter duraquae MWH MoK4. It holds 13 reactions and 13 genes.
The model file names no subsystems; reactions are grouped by the subsystem or pathway that their identifiers have in BiGG, VMH, KEGG or MetaCyc, so a group may be only a fragment of its pathway.

reaction | equation | compartment | EC | gene rule | PMID
AMPTASECG: Alanyl aminopeptidase (cys-gly) | Cys-Gly + H2O => L-Cysteine + Glycine | cytosol | 3.4.13.18 | WP_046329791.1 or WP_046330507.1 or WP_082091878.1 | -
AHSERL4: Cysteine synthase  Thiosulfate | O-Acetyl-L-serine + Reduced thioredoxin + Thiosulfate <=> Acetate + L-Cysteine + H+ + Sulfite + Oxidized thioredoxin | cytosol | 2.5.1.47, 2.5.1.49, 4.2.99.8 | - | -
CYSDS: Cysteine Desulfhydrase | L-Cysteine + H2O => Hydrogen sulfide + Ammonium + Pyruvate | cytosol | 4.4.1.8 | WP_046330219.1 | -
CYSS: Cysteine synthase | O-Acetyl-L-serine + Hydrogen sulfide => Acetate + L-Cysteine + H+ | cytosol | 2.5.1.65 | WP_046330601.1 | -
CYSDSF: Cysteine desulfurase | L-Cysteine => L-Alanine + Sulfur | cytosol | - | WP_046330507.1 | -
SADT2: Sulfate adenyltransferase | ATP + GTP + H2O + Sulfate => Adenosine 5'-phosphosulfate + GDP + Phosphate + Diphosphate | cytosol | 2.7.7.4 | WP_046329368.1 | -
ADSK: Adenylyl-sulfate kinase | Adenosine 5'-phosphosulfate + ATP => ADP + H+ + 3'-Phosphoadenylyl sulfate | cytosol | 2.7.1.25 | WP_046330387.1 | -
PAPSR: Phosphoadenylyl-sulfate reductase (thioredoxin) | 3'-Phosphoadenylyl sulfate + Reduced thioredoxin => 2 H+ + Adenosine 3',5'-bisphosphate + Sulfite + Oxidized thioredoxin | cytosol | 1.8.4.8 | WP_046330274.1 or WP_046330323.1 | -
BPNT: 3',5'-bisphosphate nucleotidase | H2O + Adenosine 3',5'-bisphosphate => AMP + Phosphate | cytosol | 3.1.3.7 | - | -
PAPSR2: Phosphoadenylyl-sulfate reductase (glutaredoxin) | Glutaredoxin (reduced) + 3'-Phosphoadenylyl sulfate => Glutaredoxin (oxidized) + 2 H+ + Adenosine 3',5'-bisphosphate + Sulfite | cytosol | 1.8.4.8 | WP_046329433.1 or WP_046330907.1 | -
SERAT: Serine O-acetyltransferase | Acetyl-CoA + L-Serine <=> O-Acetyl-L-serine + CoA | cytosol | 2.3.1.30 | WP_046330110.1 | -
SLCYSS: O-acetyl-L-serine sulfhydrylase | O-Acetyl-L-serine + Thiosulfate => Acetate + S-Sulfo-L-cysteine | cytosol | 2.5.1.47 | WP_046329684.1 or WP_046330601.1 | -
SCYSSL: S-sulfo-L-cysteine sulfite lyase | 2 Reduced glutathione + S-Sulfo-L-cysteine => L-Cysteine + Oxidized glutathione + H+ + Sulfite | cytosol | - | - | -

Genes: WP_046330387.1, WP_046329791.1, WP_046330507.1, WP_082091878.1, WP_046330219.1, WP_046330601.1, WP_046330274.1, WP_046330323.1, WP_046329433.1, WP_046330907.1, WP_046329368.1, WP_046330110.1, WP_046329684.1